bupranolol drug pathway
Chlorocebus sabaeus, Rat Genome Database Pathway Ontology annotations

The pharmacokinetics and pharmacodynamics pathway of buoranolol - a non-selective adrenergic beta receptor blocker, used for the treatment of hypertension and other cardiovascular conditions. Genetic variations can result in changes in drug availability and can cause differences in the response of the organism to the drug.

Identifier: PW:0002134
Parent terms: is a adrenergic beta receptor non-selective antagonist drug pathway
Child terms with annotated genes: bupranolol pharmacodynamics pathway (59)
Evidence codes: ISO sequence orthology

Genes annotated directly: ISO from SMPDB (59):
SNTB1 PLN ATP1A1 TNNC1 ABCC8 PRKAR1A ADRB1 CACNA2D2 KCNE1 ATP1B4 PRKACA ATP1B1 DLG1 PLCB1 KCNJ5 KCNQ1 TNNC2 CACNA1H CACNA1C CHRM2 TNNI2 KCNJ8 KCNJ11 RYR2 ATP1B2
SNTB2 TNNT1 KCNJ4 ATP1A3 KCNK1 TNNI1 KCNE2 KCNH2 TNNT3 ATP1A4 KCND3 ABCC9 CALM1 TNNI3 ATP1B3 TPM2 SLC8A1 SNTA1 FXYD2 CACNB1 KCNA5 ITPR1 HCN4 AGTR1 TPM1
MYLK ATP2A2 KCNJ2 TNNT2 SCN5A KCNIP2 KCNJ3 CACNA1G ATP1A2
